Peptide metabolism in Micrococcus luteus trpE16
Subsystem of AGORA2 Micrococcus luteus trpE16, a genome-scale metabolic model of Micrococcus luteus trpE16, version 2.01. It holds 18 reactions and 5 genes.
Reactions are grouped by the subsystem they have in other AGORA2 strains.

- L-alanyl-L-aspartate + H2O <=> L-alanine + L-aspartate in the cytoplasm. Hydrolysis of L-alanyl-L-aspartate (EC 3.4.11.23), encoded by Micrococcus_luteus_trpE16__.RAST.CDS.1685 or Micrococcus_luteus_trpE16__.RAST.CDS.1329 or Micrococcus_luteus_trpE16__.RAST.CDS.1314 or Micrococcus_luteus_trpE16__.RAST.CDS.1147 or Micrococcus_luteus_trpE16__.RAST.CDS.966.
- L-alanyl-L-glutamine + H2O <=> L-alanine + L-glutamine in the cytoplasm. Hydrolysis of L-alanyl-L-glutamine (EC 3.4.11.23), encoded by Micrococcus_luteus_trpE16__.RAST.CDS.1685 or Micrococcus_luteus_trpE16__.RAST.CDS.1329 or Micrococcus_luteus_trpE16__.RAST.CDS.1314 or Micrococcus_luteus_trpE16__.RAST.CDS.966 or Micrococcus_luteus_trpE16__.RAST.CDS.1147.
- L-alanyl-L-glutamate + H2O <=> L-alanine + L-glutamate in the cytoplasm. Hydrolysis of L-alanyl-L-glutamate (EC 3.4.11.23), encoded by Micrococcus_luteus_trpE16__.RAST.CDS.1329 or Micrococcus_luteus_trpE16__.RAST.CDS.1685 or Micrococcus_luteus_trpE16__.RAST.CDS.1314 or Micrococcus_luteus_trpE16__.RAST.CDS.1147 or Micrococcus_luteus_trpE16__.RAST.CDS.966.
- L-alanylglycine + H2O <=> L-alanine + Glycine in the cytoplasm. Hydrolysis of L-alanylglycine (EC 3.4.11.23), encoded by Micrococcus_luteus_trpE16__.RAST.CDS.1329 or Micrococcus_luteus_trpE16__.RAST.CDS.1685 or Micrococcus_luteus_trpE16__.RAST.CDS.1314 or Micrococcus_luteus_trpE16__.RAST.CDS.1147 or Micrococcus_luteus_trpE16__.RAST.CDS.966.
- L-alanyl-L-histidine + H2O <=> L-alanine + L-histidine in the cytoplasm. Hydrolysis of L-alanyl-L-histidine (EC 3.4.11.23), encoded by Micrococcus_luteus_trpE16__.RAST.CDS.1685 or Micrococcus_luteus_trpE16__.RAST.CDS.1329 or Micrococcus_luteus_trpE16__.RAST.CDS.1314 or Micrococcus_luteus_trpE16__.RAST.CDS.1147 or Micrococcus_luteus_trpE16__.RAST.CDS.966.
- L-alanyl-L-leucine + H2O <=> L-alanine + L-leucine in the cytoplasm. Hydrolysis of L-alanyl-L-leucine (EC 3.4.11.23), encoded by Micrococcus_luteus_trpE16__.RAST.CDS.1329 or Micrococcus_luteus_trpE16__.RAST.CDS.1685 or Micrococcus_luteus_trpE16__.RAST.CDS.1314 or Micrococcus_luteus_trpE16__.RAST.CDS.966 or Micrococcus_luteus_trpE16__.RAST.CDS.1147.
- L-alanyl-L-threonine + H2O <=> L-alanine + L-threonine in the cytoplasm. Hydrolysis of L-alanyl-L-threonine (EC 3.4.11.23), encoded by Micrococcus_luteus_trpE16__.RAST.CDS.1685 or Micrococcus_luteus_trpE16__.RAST.CDS.1329 or Micrococcus_luteus_trpE16__.RAST.CDS.1314 or Micrococcus_luteus_trpE16__.RAST.CDS.1147 or Micrococcus_luteus_trpE16__.RAST.CDS.966.
- H2O + L-methionyl-L-alanine <=> L-alanine + L-methionine in the cytoplasm. Hydrolysis of L-methionyl-L-alanine (EC 3.4.11.23), encoded by Micrococcus_luteus_trpE16__.RAST.CDS.1685 or Micrococcus_luteus_trpE16__.RAST.CDS.1329 or Micrococcus_luteus_trpE16__.RAST.CDS.1314 or Micrococcus_luteus_trpE16__.RAST.CDS.1147 or Micrococcus_luteus_trpE16__.RAST.CDS.966.
- Glycyl-L-methionine + H2O <=> Glycine + L-methionine in the cytoplasm. Hydrolysis of Glycyl-L-methionine (EC 3.4.11.23), encoded by Micrococcus_luteus_trpE16__.RAST.CDS.1685 or Micrococcus_luteus_trpE16__.RAST.CDS.1329 or Micrococcus_luteus_trpE16__.RAST.CDS.1314 or Micrococcus_luteus_trpE16__.RAST.CDS.966 or Micrococcus_luteus_trpE16__.RAST.CDS.1147.
- Glycyl-L-asparagine + H2O <=> L-asparagine + Glycine in the cytoplasm. Hydrolysis of Glycyl-L-asparagine (EC 3.4.11.23), encoded by Micrococcus_luteus_trpE16__.RAST.CDS.1685 or Micrococcus_luteus_trpE16__.RAST.CDS.1329 or Micrococcus_luteus_trpE16__.RAST.CDS.1314 or Micrococcus_luteus_trpE16__.RAST.CDS.966 or Micrococcus_luteus_trpE16__.RAST.CDS.1147.
- Glycyl-L-aspartate + H2O <=> L-aspartate + Glycine in the cytoplasm. Hydrolysis of Glycyl-L-aspartate (EC 3.4.11.23), encoded by Micrococcus_luteus_trpE16__.RAST.CDS.1685 or Micrococcus_luteus_trpE16__.RAST.CDS.1329 or Micrococcus_luteus_trpE16__.RAST.CDS.1314 or Micrococcus_luteus_trpE16__.RAST.CDS.1147 or Micrococcus_luteus_trpE16__.RAST.CDS.966.
- Glycyl-L-glutamine + H2O <=> L-glutamine + Glycine in the cytoplasm. Hydrolysis of Glycyl-L-glutamine (EC 3.4.11.23), encoded by Micrococcus_luteus_trpE16__.RAST.CDS.1685 or Micrococcus_luteus_trpE16__.RAST.CDS.1329 or Micrococcus_luteus_trpE16__.RAST.CDS.1314 or Micrococcus_luteus_trpE16__.RAST.CDS.966 or Micrococcus_luteus_trpE16__.RAST.CDS.1147.
- Glycyl-L-glutamate + H2O <=> L-glutamate + Glycine in the cytoplasm. Hydrolysis of Glycyl-L-glutamate (EC 3.4.11.23), encoded by Micrococcus_luteus_trpE16__.RAST.CDS.1685 or Micrococcus_luteus_trpE16__.RAST.CDS.1329 or Micrococcus_luteus_trpE16__.RAST.CDS.1314 or Micrococcus_luteus_trpE16__.RAST.CDS.966 or Micrococcus_luteus_trpE16__.RAST.CDS.1147.
- Glycylleucine + H2O <=> Glycine + L-leucine in the cytoplasm. Hydrolysis of Glycylleucine (EC 3.4.11.2), encoded by Micrococcus_luteus_trpE16__.RAST.CDS.1329 or Micrococcus_luteus_trpE16__.RAST.CDS.1685 or Micrococcus_luteus_trpE16__.RAST.CDS.1314 or Micrococcus_luteus_trpE16__.RAST.CDS.966 or Micrococcus_luteus_trpE16__.RAST.CDS.1147.
- Glycylphenylalanine + H2O <=> Glycine + L-phenylalanine in the cytoplasm. Hydrolysis of Glycylphenylalanine (EC 3.4.11.2), encoded by Micrococcus_luteus_trpE16__.RAST.CDS.1329 or Micrococcus_luteus_trpE16__.RAST.CDS.1685 or Micrococcus_luteus_trpE16__.RAST.CDS.1314 or Micrococcus_luteus_trpE16__.RAST.CDS.1147 or Micrococcus_luteus_trpE16__.RAST.CDS.966.
- Glycylproline + H2O <=> Glycine + L-proline in the cytoplasm. Hydrolysis of Prolylglycine (EC 3.4.13.18), encoded by Micrococcus_luteus_trpE16__.RAST.CDS.1329 or Micrococcus_luteus_trpE16__.RAST.CDS.1685 or Micrococcus_luteus_trpE16__.RAST.CDS.1314 or Micrococcus_luteus_trpE16__.RAST.CDS.1147 or Micrococcus_luteus_trpE16__.RAST.CDS.966.
- Glycyl-L-tyrosine + H2O <=> Glycine + L-tyrosine in the cytoplasm. Hydrolysis of Glycyl-L-tyrosine (EC 3.4.11.23), encoded by Micrococcus_luteus_trpE16__.RAST.CDS.1329 or Micrococcus_luteus_trpE16__.RAST.CDS.1685 or Micrococcus_luteus_trpE16__.RAST.CDS.1314 or Micrococcus_luteus_trpE16__.RAST.CDS.1147 or Micrococcus_luteus_trpE16__.RAST.CDS.966.
- Gly-Cys + H2O => L-cysteine + Glycine in the cytoplasm. Gly-Cys aminopeptidase, encoded by Micrococcus_luteus_trpE16__.RAST.CDS.1329 or Micrococcus_luteus_trpE16__.RAST.CDS.1685 or Micrococcus_luteus_trpE16__.RAST.CDS.1314 or Micrococcus_luteus_trpE16__.RAST.CDS.1147 or Micrococcus_luteus_trpE16__.RAST.CDS.966.

Genes: Micrococcus_luteus_trpE16__.RAST.CDS.1685, Micrococcus_luteus_trpE16__.RAST.CDS.1329, Micrococcus_luteus_trpE16__.RAST.CDS.1314, Micrococcus_luteus_trpE16__.RAST.CDS.1147, Micrococcus_luteus_trpE16__.RAST.CDS.966